One subsystem of AGORA2 Lactobacillus equicursoris 66c, a genome-scale metabolic model of Lactobacillus equicursoris 66c, version 2.01: 18 reactions and 14 genes.
Reactions are grouped by the subsystem they have in other AGORA2 strains.

reaction | equation | compartment | EC | gene rule | PMID
O-Acetyl-L-homoserine acetate-lyase | O-Acetyl-L-homoserine + Reduced thioredoxin + thiosulfate(2-) <-> Acetate + proton + L-homocysteine + Sulfite + Oxidized thioredoxin | cytoplasm | 2.5.1.49 | BN146_RS05870 or BN146_RS04765 | -
cysteine synthase (Thiosulfate) | O-Acetyl-L-serine + Reduced thioredoxin + thiosulfate(2-) <-> Acetate + L-cysteine + proton + Sulfite + Oxidized thioredoxin | cytoplasm | 2.5.1.47 | BN146_RS07540 | -
Cysteine Desulfhydrase | L-cysteine + Water -> Hydrogen sulfide + Ammonium + Pyruvate | cytoplasm | 4.4.1.1 | BN146_RS07405 | -
O-acetylhomoserine (thiol)-lyase | O-Acetyl-L-homoserine + Hydrogen sulfide -> Acetate + proton + L-homocysteine | cytoplasm | 2.5.1.49 | BN146_RS05870 or BN146_RS04765 | -
Adenosylhomocysteinase | S-Adenosyl-L-homocysteine + Water <-> Adenosine + L-homocysteine | cytoplasm | 3.3.1.1 | BN146_RS03385 | -
homocysteine S-methyltransferase | S-Adenosyl-L-methionine + L-homocysteine -> S-Adenosyl-L-homocysteine + proton + L-methionine | cytoplasm | 2.1.1.10 | BN146_RS04510 or BN146_RS05615 | -
S-adenosylhomocysteine nucleosidase reversible | S-Adenosyl-L-homocysteine + Water <-> Adenine + S-Ribosyl-L-homocysteine | cytoplasm | 3.2.2.9 | BN146_RS09355 and BN146_RS09355 | -
S-ribosylhomocysteine cleavage enzyme | S-Ribosyl-L-homocysteine -> 4,5-dihydroxy-2,3-pentanedione + L-homocysteine | cytoplasm | 4.4.1.21 | BN146_RS03170 | -
Homocysteine Methyltransferase | L-homocysteine + S-Methyl-L-methionine -> proton + 2 L-methionine | cytoplasm | 2.1.1.10 | BN146_RS04510 or BN146_RS05615 | -
Methionine Adenosyltransferase | ATP + Water + L-methionine -> S-Adenosyl-L-methionine + hydrogenphosphate + Diphosphate | cytoplasm | 2.5.1.6 | BN146_RS08010 | -
L-methionine-S-oxide reductase, reversible | L-Methionine Sulfoxide + Reduced thioredoxin <-> Water + L-methionine + Oxidized thioredoxin | cytoplasm | 1.8.4.13, 1.8.4.14 | BN146_RS00770 | -
cysteine synthase | O-Acetyl-L-serine + Hydrogen sulfide -> Acetate + L-cysteine + proton | cytoplasm | 2.5.1.47 | BN146_RS07540 | -
O-Acetyl-L-homoserine succinate-lyase (adding cysteine) | O-Acetyl-L-homoserine + L-cysteine -> Acetate + L-cystathionine + proton | cytoplasm | 2.5.1.48 | BN146_RS07400 | -
cystathionine b-lyase | L-cystathionine + Water -> L-homocysteine + Ammonium + Pyruvate | cytoplasm | 4.4.1.8 | BN146_RS07405 | -
O-succinylhomoserine lyase reversible | L-cysteine + O-Succinyl-L-homoserine <-> L-cystathionine + proton + Succinate | cytoplasm | 4.2.99.9 | BN146_RS07400 | -
O-succinylhomoserine lyase (H2S), irreversible | Hydrogen sulfide + O-Succinyl-L-homoserine -> proton + L-homocysteine + Succinate | cytoplasm | 4.2.99.9 | BN146_RS05870 or BN146_RS04765 | -
homoserine O-succinyltransferase | L-homoserine + Succinyl-CoA -> Coenzyme A + O-Succinyl-L-homoserine | cytoplasm | 2.3.1.46 | BN146_RS10980 or BN146_RS07535 | -
O-succinylhomoserine lyase (elimination) | Water + O-Succinyl-L-homoserine -> 2-Oxobutanoate + proton + Ammonium + Succinate | cytoplasm | - | BN146_RS07400 | -

Subsystem: Methionine and cysteine metabolism